Organism: Polaribacter reichenbachii. Proteins placed by automatic annotation (unreviewed entries).

Sub-pathway: 5-aminolevulinate from L-glutamyl-tRNA(Glu)
Step 1 of 2: glutamyl-tRNA reductase (EC 1.2.1.70). Genes: hemA (LPB301_17230, A0A1B8TQ40)
  (S)-4-amino-5-oxopentanoate + tRNA(Glu) + NADP(+) = L-glutamyl-tRNA(Glu) + NADPH + H(+) [RHEA:12344]
Step 2 of 2: glutamate-1-semialdehyde 2,1-aminomutase (EC 5.4.3.8). Genes: hemL (LPB301_17210, A0A1B8TQ77)
  (S)-4-amino-5-oxopentanoate = 5-aminolevulinate [RHEA:14265]

Sub-pathway: coproporphyrinogen-III from 5-aminolevulinate
Step 1 of 4: porphobilinogen synthase (EC 4.2.1.24). Genes: LPB301_17220 (A0A1B8TQ96)
  2 5-aminolevulinate = porphobilinogen + 2 H2O + H(+) [RHEA:24064]
Step 4 of 4: uroporphyrinogen decarboxylase (EC 4.1.1.37). Genes: hemE (LPB301_17200, A0A1B8TQA0)
  uroporphyrinogen III + 4 H(+) = coproporphyrinogen III + 4 CO2 [RHEA:19865]

Sub-pathway: protoporphyrinogen-IX from coproporphyrinogen-III (AdoMet route)
Step 1 of 1: coproporphyrinogen dehydrogenase (EC 1.3.98.3). Genes: LPB301_05985 (A0A1B8U4F5)
  coproporphyrinogen III + 2 S-adenosyl-L-methionine = protoporphyrinogen IX + 2 5'-deoxyadenosine + 2 L-methionine + 2 CO2 [RHEA:15425]

Sub-pathway: protoporphyrin-IX from protoporphyrinogen-IX
Step 1 of 1. Genes: LPB301_17250 (A0A1B8TNY0)
  protoporphyrinogen IX + 3 A = protoporphyrin IX + 3 AH2 [RHEA:62000]

Pathway: protoporphyrin-IX biosynthesis (porphyrin-containing compound metabolism) in Polaribacter reichenbachii.
